A KEGG organism pathway
Organism: Brettanomyces bruxellensis (Eukaryotes > Fungi > Ascomycetes > Pichiomycetes)
Genes are placed on KEGG's reference pathway by orthology. The organism may not use every step.

## Reactions
1-Methylxanthine => 1-Methyluric acid. 1-Methylxanthine + H2O + Oxygen <=> 1-Methyluric acid + Hydrogen peroxide (R07942, EC 1.17.3.2). Catalysed by xanthine dehydrogenase/oxidase: BRETT_001708.
1,3,7-Trimethyluric acid => 3,6,8-Trimethylallantoin. 1,3,7-Trimethyluric acid + Oxygen + 2 H2O <=> 3,6,8-Trimethylallantoin + CO2 + Hydrogen peroxide (R07981, EC 1.7.3.3). Catalysed by urate oxidase: BRETT_003773.
1,7-Dimethylxanthine => 1,7-Dimethyluric acid. 1,7-Dimethylxanthine + Oxygen + H2O <=> 1,7-Dimethyluric acid + Hydrogen peroxide (R07977, EC 1.17.3.2). Catalysed by xanthine dehydrogenase/oxidase: BRETT_001708.
Theobromine => 3,7-Dimethyluric acid. Theobromine + H2O + Oxygen <=> 3,7-Dimethyluric acid + Hydrogen peroxide (R07978, EC 1.17.3.2). Catalysed by xanthine dehydrogenase/oxidase: BRETT_001708.
7-Methylxanthine => 7-Methyluric acid. 7-Methylxanthine + Oxygen + H2O <=> 7-Methyluric acid + Hydrogen peroxide (R07979, EC 1.17.3.2). Catalysed by xanthine dehydrogenase/oxidase: BRETT_001708.

Name of this pathway: Caffeine metabolism - Brettanomyces bruxellensis
KEGG pathway bbrx00232
Class: Metabolism > Biosynthesis of other secondary metabolites
